Organism: Mesitornis unicolor. Proteins placed by automatic annotation (unreviewed entries).

Other members. Genes: N332_01764 (A0A091QIA7)

Pathway: FMN biosynthesis (cofactor biosynthesis) in Mesitornis unicolor.
